Amine and polyamine biosynthesis

Organism: Setaria italica
Source: Plant Reactome R-SIT-5096066; GO: amine biosynthetic process (GO:0009309)

Inferred computationally, by protein orthology, from the curated rice pathway; names of forms and residue numbers follow that pathway's proteins.

Parent pathway: Metabolism and regulation
Child pathways:
- Putrescine biosynthesis I
- Putrescine biosynthesis II
- Spermine biosynthesis
- Spermidine biosynthesis
- Allantoin degradation

Genes (sub-pathways included) (13): LOC101754874, LOC101757632, LOC101760066, LOC101760265, LOC101761225, LOC101763965, LOC101771220, LOC101774539, LOC101775698, LOC101781268, LOC101782181, LOC101787006, SETIT_021817mg